Fatty acid synthesis in Nigerium massiliense SIT5
Subsystem of AGORA2 Nigerium massiliense SIT5, a genome-scale metabolic model of Nigerium massiliense SIT5, version 2.01. It holds 106 reactions and 15 genes.
Reactions are grouped by the subsystem they have in other AGORA2 strains.

reaction | equation | compartment | EC | gene rule | PMID
3OAS2M3: 2-methylpropionyl-ACPmalonyl-[acyl-carrier-protein] C-acyltransferase (decarboxylating) | 2-methylpropionyl-ACP,isobutyryl-ACP + H+ + Malonyl-[acyl-carrier protein] → 4-methyl-3-oxo-pentanoyl-ACP + acyl carrier protein + CO2 | cytoplasm | 2.3.1.41 | BN1187_RS06505 and BN1187_RS06495 | -
3OAR4M5: 4-methyl-3-oxo-pentanoyl-ACPNADP+ oxidoreductase | 4-methyl-3-oxo-pentanoyl-ACP + H+ + NADPH ⇌ 4-methyl-3-hydroxy-pentanoyl-ACP + NADP+ | cytoplasm | 1.1.1.100 | BN1187_RS06540 or BN1187_RS07175 or BN1187_RS12710 or BN1187_RS10770 or BN1187_RS10785 | -
3OAS3M4: 3-methylbutanoyl-ACPmalonyl-[acyl-carrier-protein] C-acyltransferase (decarboxylating) | 3-methylbutanoyl-ACP,isovaleryl-ACP + H+ + Malonyl-[acyl-carrier protein] → 5-methyl-3-oxo-hexanoyl-ACP + acyl carrier protein + CO2 | cytoplasm | 2.3.1.41 | BN1187_RS06495 and BN1187_RS06505 | -
3OAR5M6: 5-methyl-3-oxo-hexanoyl-ACPNADP+ oxidoreductase | 5-methyl-3-oxo-hexanoyl-ACP + H+ + NADPH ⇌ 5-methyl-3-hydroxy-hexanoyl-ACP + NADP+ | cytoplasm | 1.1.1.100 | BN1187_RS12710 or BN1187_RS07175 or BN1187_RS10785 or BN1187_RS10770 or BN1187_RS06540 | -
3HAD5M6: 5-methyl-3-hydroxy-hexanoyl-ACP hydro-lyase | 5-methyl-3-hydroxy-hexanoyl-ACP → 5-methyl-trans-hex-2-enoyl-ACP + H2O | cytoplasm | 4.2.1.59 | - | -
EAR5M6x: 5-methyl-trans-hex-2-enoyl-ACPNAD+ oxidoreductase (A-specific) | 5-methyl-trans-hex-2-enoyl-ACP + H+ + NADH → 5-methyl-hexanoyl-ACP + NAD+ | cytoplasm | 1.3.1.9 | BN1187_RS10765 | -
3OAS5M6: 5-methyl-hexanoyl-ACPmalonyl-[acyl-carrier-protein] C-acyltransferase (decarboxylating) | 5-methyl-hexanoyl-ACP + H+ + Malonyl-[acyl-carrier protein] → 7-methyl-3-oxo-octanoyl-ACP + acyl carrier protein + CO2 | cytoplasm | 2.3.1.41 | BN1187_RS06495 and BN1187_RS06505 | -
3OAR7M8: 7-methyl-3-oxo-octanoyl-ACPNADP+ oxidoreductase | 7-methyl-3-oxo-octanoyl-ACP + H+ + NADPH ⇌ 7-methyl-3-hydroxy-octanoyl-ACP + NADP+ | cytoplasm | 1.1.1.100 | BN1187_RS10770 or BN1187_RS10785 or BN1187_RS07175 or BN1187_RS12710 or BN1187_RS06540 | -
3HAD7M8: 7-methyl-3-hydroxy-octanoyl-ACP hydro-lyase | 7-methyl-3-hydroxy-octanoyl-ACP → 7-methyl-trans-oct-2-enoyl-ACP + H2O | cytoplasm | 4.2.1.59 | - | -
EAR7M8x: 7-methyl-trans-oct-2-enoyl-ACPNAD+ oxidoreductase (A-specific) | 7-methyl-trans-oct-2-enoyl-ACP + H+ + NADH → 7-methyl-octanoyl-ACP + NAD+ | cytoplasm | 1.3.1.9 | BN1187_RS10765 | -
3OAS7M8: 7-methyl-octanoyl-ACPmalonyl-[acyl-carrier-protein] C-acyltransferase (decarboxylating) | 7-methyl-octanoyl-ACP + H+ + Malonyl-[acyl-carrier protein] → 9-methyl-3-oxo-decanoyl-ACP + acyl carrier protein + CO2 | cytoplasm | 2.3.1.41 | BN1187_RS06495 and BN1187_RS06505 | -
3OAR9M10: 9-methyl-3-oxo-decanoyl-ACPNADP+ oxidoreductase | 9-methyl-3-oxo-decanoyl-ACP + H+ + NADPH ⇌ 9-methyl-3-hydroxy-decanoyl-ACP + NADP+ | cytoplasm | 1.1.1.100 | BN1187_RS06540 or BN1187_RS10770 or BN1187_RS10785 or BN1187_RS07175 or BN1187_RS12710 | -
3HAD9M10: 9-methyl-3-hydroxy-decanoyl-ACP hydro-lyase | 9-methyl-3-hydroxy-decanoyl-ACP → 9-methyl-trans-dec-2-enoyl-ACP + H2O | cytoplasm | 4.2.1.59 | - | -
EAR9M10x: 9-methyl-trans-dec-2-enoyl-ACPNAD+ oxidoreductase (A-specific) | 9-methyl-trans-dec-2-enoyl-ACP + H+ + NADH → 9-methyl-decanoyl-ACP + NAD+ | cytoplasm | 1.3.1.9 | BN1187_RS10765 | -
3OAS9M10: 9-methyl-decanoyl-ACPmalonyl-[acyl-carrier-protein] C-acyltransferase (decarboxylating) | 9-methyl-decanoyl-ACP + H+ + Malonyl-[acyl-carrier protein] → 11-methyl-3-oxo-dodecanoyl-ACP + acyl carrier protein + CO2 | cytoplasm | 2.3.1.41 | BN1187_RS06505 and BN1187_RS06495 | -
3OAR11M12: 11-methyl-3-oxo-dodecanoyl-ACPNADP+ oxidoreductase | 11-methyl-3-oxo-dodecanoyl-ACP + H+ + NADPH ⇌ 11-methyl-3-hydroxy-dodecanoyl-ACP + NADP+ | cytoplasm | 1.1.1.100 | BN1187_RS12710 or BN1187_RS07175 or BN1187_RS10785 or BN1187_RS10770 or BN1187_RS06540 | -
3HAD11M12: 11-methyl-3-hydroxy-dodecanoyl-ACP hydro-lyase | 11-methyl-3-hydroxy-dodecanoyl-ACP → 11-methyl-trans-dodec-2-enoyl-ACP + H2O | cytoplasm | 4.2.1.59 | - | -
EAR11M12x: 11-methyl-trans-dodec-2-enoyl-ACPNAD+ oxidoreductase (A-specific) | 11-methyl-trans-dodec-2-enoyl-ACP + H+ + NADH → 11-methyl-dodecanoyl-ACP + NAD+ | cytoplasm | 1.3.1.9 | BN1187_RS10765 | -
3OAS11M12: 11-methyl-dodecanoyl-ACPmalonyl-[acyl-carrier-protein] C-acyltransferase (decarboxylating) | 11-methyl-dodecanoyl-ACP + H+ + Malonyl-[acyl-carrier protein] → 13-methyl-3-oxo-tetra-decanoyl-ACP + acyl carrier protein + CO2 | cytoplasm | 2.3.1.41 | BN1187_RS06505 and BN1187_RS06495 | -
3OAR13M14: 13-methyl-3-oxo-tetra-decanoyl-ACPNADP+ oxidoreductase | 13-methyl-3-oxo-tetra-decanoyl-ACP + H+ + NADPH ⇌ 13-methyl-3-hydroxy-tetra-decanoyl-ACP + NADP+ | cytoplasm | 1.1.1.100 | BN1187_RS10770 or BN1187_RS10785 or BN1187_RS07175 or BN1187_RS12710 or BN1187_RS06540 | -
3HAD13M14: 13-methyl-3-hydroxy-tetra-decanoyl-ACP hydro-lyase | 13-methyl-3-hydroxy-tetra-decanoyl-ACP → 13-methyl-trans-tetra-dec-2-enoyl-ACP + H2O | cytoplasm | 4.2.1.59 | - | -
EAR13M14x: 13-methyl-trans-tetra-dec-2-enoyl-ACPNAD+ oxidoreductase (A-specific) | 13-methyl-trans-tetra-dec-2-enoyl-ACP + H+ + NADH → 13-methyl-tetra-decanoyl-ACP + NAD+ | cytoplasm | 1.3.1.9 | BN1187_RS10765 | -
3OAS13M14: 13-methyl-tetra-decanoyl-ACPmalonyl-[acyl-carrier-protein] C-acyltransferase (decarboxylating) | 13-methyl-tetra-decanoyl-ACP + H+ + Malonyl-[acyl-carrier protein] → 15-methyl-3-oxo-hexa-decanoyl-ACP + acyl carrier protein + CO2 | cytoplasm | 2.3.1.41 | BN1187_RS06495 and BN1187_RS06505 | -
3OAR15M16: 15-methyl-3-oxo-hexa-decanoyl-ACPNADP+ oxidoreductase | 15-methyl-3-oxo-hexa-decanoyl-ACP + H+ + NADPH ⇌ 15-methyl-3-hydroxy-hexa-decanoyl-ACP + NADP+ | cytoplasm | 1.1.1.100 | BN1187_RS10770 or BN1187_RS10785 or BN1187_RS07175 or BN1187_RS12710 or BN1187_RS06540 | -
3HAD15M16: 15-methyl-3-hydroxy-hexa-decanoyl-ACP hydro-lyase | 15-methyl-3-hydroxy-hexa-decanoyl-ACP → 15-methyl-trans-hexa-dec-2-enoyl-ACP + H2O | cytoplasm | 4.2.1.59 | - | -
EAR15M16x: 15-methyl-trans-hexa-dec-2-enoyl-ACPNAD+ oxidoreductase (A-specific) | 15-methyl-trans-hexa-dec-2-enoyl-ACP + H+ + NADH → 15-methyl-hexa-decanoyl-ACP + NAD+ | cytoplasm | 1.3.1.9 | BN1187_RS10765 | -
3OAS4M3O6: 4-methyl-3-oxo-hexanoyl-ACPmalonyl-[acyl-carrier-protein] C-acyltransferase (decarboxylating) | 2-methylbutanoyl-ACP,2-methylbutyryl-ACP + H+ + Malonyl-[acyl-carrier protein] → 4-methyl-3-oxo-hexanoyl-ACP + acyl carrier protein + CO2 | cytoplasm | 2.3.1.41 | BN1187_RS06495 and BN1187_RS06505 | -
3OAR4M6: 4-methyl-3-oxo-hexanoyl-ACPNADP+ oxidoreductase | 4-methyl-3-oxo-hexanoyl-ACP + H+ + NADPH ⇌ 4-methyl-3-hydroxy-hexanoyl-ACP + NADP+ | cytoplasm | 1.1.1.100 | BN1187_RS12710 or BN1187_RS07175 or BN1187_RS10785 or BN1187_RS10770 or BN1187_RS06540 | -
3HAD4M6: 4-methyl-3-hydroxy-hexanoyl-ACP hydro-lyase | 4-methyl-3-hydroxy-hexanoyl-ACP → 4-methyl-trans-hex-2-enoyl-ACP + H2O | cytoplasm | 4.2.1.59 | - | -
EAR4M6x: 4-methyl-trans-hex-2-enoyl-ACPNAD+ oxidoreductase (A-specific) | 4-methyl-trans-hex-2-enoyl-ACP + H+ + NADH → 4-methyl-hexanoyl-ACP + NAD+ | cytoplasm | 1.3.1.9 | BN1187_RS10765 | -
3OAS4M6: 4-methyl-hexanoyl-ACPmalonyl-[acyl-carrier-protein] C-acyltransferase (decarboxylating) | 4-methyl-hexanoyl-ACP + H+ + Malonyl-[acyl-carrier protein] → 6-methyl-3-oxo-octanoyl-ACP + acyl carrier protein + CO2 | cytoplasm | 2.3.1.41 | BN1187_RS06505 and BN1187_RS06495 | -
3OAR6M8: 6-methyl-3-oxo-octanoyl-ACPNADP+ oxidoreductase | 6-methyl-3-oxo-octanoyl-ACP + H+ + NADPH ⇌ 6-methyl-3-hydroxy-octanoyl-ACP + NADP+ | cytoplasm | 1.1.1.100 | BN1187_RS10770 or BN1187_RS10785 or BN1187_RS07175 or BN1187_RS12710 or BN1187_RS06540 | -
3HAD6M8: 6-methyl-3-hydroxy-octanoyl-ACP hydro-lyase | 6-methyl-3-hydroxy-octanoyl-ACP → 6-methyl-trans-oct-2-enoyl-ACP + H2O | cytoplasm | 4.2.1.59 | - | -
EAR6M8x: 6-methyl-trans-oct-2-enoyl-ACPNAD+ oxidoreductase (A-specific) | 6-methyl-trans-oct-2-enoyl-ACP + H+ + NADH → 6-methyl-octanoyl-ACP + NAD+ | cytoplasm | 1.3.1.9 | BN1187_RS10765 | -
3OAS6M8: 6-methyl-octanoyl-ACPmalonyl-[acyl-carrier-protein] C-acyltransferase (decarboxylating) | 6-methyl-octanoyl-ACP + H+ + Malonyl-[acyl-carrier protein] → 8-methyl-3-oxo-decanoyl-ACP + acyl carrier protein + CO2 | cytoplasm | 2.3.1.41 | BN1187_RS06505 and BN1187_RS06495 | -
3OAR8M10: 8-methyl-3-oxo-decanoyl-ACPNADP+ oxidoreductase | 8-methyl-3-oxo-decanoyl-ACP + H+ + NADPH ⇌ 8-methyl-3-hydroxy-decanoyl-ACP + NADP+ | cytoplasm | 1.1.1.100 | BN1187_RS06540 or BN1187_RS10770 or BN1187_RS10785 or BN1187_RS07175 or BN1187_RS12710 | -
3HAD8M10: 8-methyl-3-hydroxy-decanoyl-ACP hydro-lyase | 8-methyl-3-hydroxy-decanoyl-ACP → 8-methyl-trans-dec-2-enoyl-ACP + H2O | cytoplasm | 4.2.1.59 | - | -
EAR8M10x: 8-methyl-trans-dec-2-enoyl-ACPNAD+ oxidoreductase (A-specific) | 8-methyl-trans-dec-2-enoyl-ACP + H+ + NADH → 8-methyl-decanoyl-ACP + NAD+ | cytoplasm | 1.3.1.9 | BN1187_RS10765 | -
3OAS8M10: 8-methyl-decanoyl-ACPmalonyl-[acyl-carrier-protein] C-acyltransferase (decarboxylating) | 8-methyl-decanoyl-ACP + H+ + Malonyl-[acyl-carrier protein] → 10-methyl-3-oxo-dodecanoyl-ACP + acyl carrier protein + CO2 | cytoplasm | 2.3.1.41 | BN1187_RS06495 and BN1187_RS06505 | -
3OAR10M12: 10-methyl-3-oxo-dodecanoyl-ACPNADP+ oxidoreductase | 10-methyl-3-oxo-dodecanoyl-ACP + H+ + NADPH ⇌ 10-methyl-3-hydroxy-dodecanoyl-ACP + NADP+ | cytoplasm | 1.1.1.100 | BN1187_RS06540 or BN1187_RS07175 or BN1187_RS12710 or BN1187_RS10770 or BN1187_RS10785 | -
3HAD10M12: 10-methyl-3-hydroxy-dodecanoyl-ACP hydro-lyase | 10-methyl-3-hydroxy-dodecanoyl-ACP → 10-methyl-trans-dodec-2-enoyl-ACP + H2O | cytoplasm | 4.2.1.59 | - | -
EAR10M12x: 10-methyl-trans-dodec-2-enoyl-ACPNAD+ oxidoreductase (A-specific) | 10-methyl-trans-dodec-2-enoyl-ACP + H+ + NADH → 10-methyl-dodecanoyl-ACP + NAD+ | cytoplasm | 1.3.1.9 | BN1187_RS10765 | -
3OAS10M12: 10-methyl-dodecanoyl-ACPmalonyl-[acyl-carrier-protein] C-acyltransferase (decarboxylating) | 10-methyl-dodecanoyl-ACP + H+ + Malonyl-[acyl-carrier protein] → 12-methyl-3-oxo-tetra-decanoyl-ACP + acyl carrier protein + CO2 | cytoplasm | 2.3.1.41 | BN1187_RS06495 and BN1187_RS06505 | -
3OAR12M14: 12-methyl-3-oxo-tetra-decanoyl-ACPNADP+ oxidoreductase | 12-methyl-3-oxo-tetra-decanoyl-ACP + H+ + NADPH ⇌ 12-methyl-3-hydroxy-tetra-decanoyl-ACP + NADP+ | cytoplasm | 1.1.1.100 | BN1187_RS06540 or BN1187_RS10770 or BN1187_RS10785 or BN1187_RS07175 or BN1187_RS12710 | -
3HAD12M14: 12-methyl-3-hydroxy-tetra-decanoyl-ACP hydro-lyase | 12-methyl-3-hydroxy-tetra-decanoyl-ACP → 12-methyl-trans-tetra-dec-2-enoyl-ACP + H2O | cytoplasm | 4.2.1.59 | - | -
EAR12M14x: 12-methyl-trans-tetra-dec-2-enoyl-ACPNAD+ oxidoreductase (A-specific) | 12-methyl-trans-tetra-dec-2-enoyl-ACP + H+ + NADH → 12-methyl-tetra-decanoyl-ACP + NAD+ | cytoplasm | 1.3.1.9 | BN1187_RS10765 | -
3OAS12M14: 12-methyl-tetra-decanoyl-ACPmalonyl-[acyl-carrier-protein] C-acyltransferase (decarboxylating) | 12-methyl-tetra-decanoyl-ACP + H+ + Malonyl-[acyl-carrier protein] → 14-methyl-3-oxo-hexa-decanoyl-ACP + acyl carrier protein + CO2 | cytoplasm | 2.3.1.41 | BN1187_RS06495 and BN1187_RS06505 | -
3OAR14M16: 14-methyl-3-oxo-hexa-decanoyl-ACPNADP+ oxidoreductase | 14-methyl-3-oxo-hexa-decanoyl-ACP + H+ + NADPH ⇌ 14-methyl-3-hydroxy-hexa-decanoyl-ACP + NADP+ | cytoplasm | 1.1.1.100 | BN1187_RS06540 or BN1187_RS10770 or BN1187_RS10785 or BN1187_RS07175 or BN1187_RS12710 | -
3HAD14M16: 14-methyl-3-hydroxy-hexa-decanoyl-ACP hydro-lyase | 14-methyl-3-hydroxy-hexa-decanoyl-ACP → 14-methyl-trans-hexa-dec-2-enoyl-ACP + H2O | cytoplasm | 4.2.1.59 | - | -
EAR14M16x: 14-methyl-trans-hexa-dec-2-enoyl-ACPNAD+ oxidoreductase (A-specific) | 14-methyl-trans-hexa-dec-2-enoyl-ACP + H+ + NADH → 14-methyl-hexa-decanoyl-ACP + NAD+ | cytoplasm | 1.3.1.9 | BN1187_RS10765 | -
ACOAD3rev: acyl-CoA dehydrogenase (octanoyl-CoA), reversed | H+ + NADH + trans-Oct-2-enoyl-CoA → NAD+ + Octanoyl-CoA (n-C8:0CoA) | cytoplasm | 1.3.8.7, 1.3.8.8 | BN1187_RS11935 | -
ACOAD4rev: acyl-CoA dehydrogenase (decanoyl-CoA), reversed | trans-Dec-2-enoyl-CoA + H+ + NADH → Decanoyl-CoA (n-C10:0CoA) + NAD+ | cytoplasm | 1.3.8.7, 1.3.8.8 | BN1187_RS11935 | -
ACOAD5rev: acyl-CoA dehydrogenase (dodecanoyl-CoA), reversed | trans-Dodec-2-enoyl-CoA + H+ + NADH → Dodecanoyl-CoA (n-C12:0CoA) + NAD+ | cytoplasm | 1.3.8.7, 1.3.8.8 | BN1187_RS11935 | -
ACOAD6rev: acyl-CoA dehydrogenase (tetradecanoyl-CoA), reversed | H+ + NADH + trans-Tetradec-2-enoyl-CoA → NAD+ + Tetradecanoyl-CoA (n-C14:0CoA) | cytoplasm | 1.3.8.7, 1.3.8.8 | BN1187_RS11935 | -
ACOAD7i: acyl-CoA dehydrogenase (hexadecanoyl-CoA), irreversible | H+ + trans-Hexadec-2-enoyl-CoA + NADH → NAD+ + Palmitoyl-CoA (n-C16:0CoA) | cytoplasm | 1.3.8.7, 1.3.8.8 | BN1187_RS11935 | -
EAR100x: enoyl-[acyl-carrier-protein] reductase (NADH) (n-C10:0) | H+ + NADH + trans-Dec-2-enoyl-[acyl-carrier protein] → Decanoyl-ACP (n-C10:0ACP) + NAD+ | cytoplasm | 1.3.1.9 | BN1187_RS10765 | -
3OAS120: 3-oxoacyl-[acyl-carrier-protein] synthase (n-C12:0) | Decanoyl-ACP (n-C10:0ACP) + H+ + Malonyl-[acyl-carrier protein] → 3-Oxododecanoyl-[acyl-carrier protein] + acyl carrier protein + CO2 | cytoplasm | 2.3.1.41 | BN1187_RS06495 and BN1187_RS06505 | -
3OAR120: 3-oxoacyl-[acyl-carrier-protein] reductase (n-C12:0) | 3-Oxododecanoyl-[acyl-carrier protein] + H+ + NADPH ⇌ (R)-3-Hydroxydodecanoyl-[acyl-carrier protein] + NADP+ | cytoplasm | 1.1.1.100 | BN1187_RS06540 or BN1187_RS07175 or BN1187_RS12710 or BN1187_RS10770 or BN1187_RS10785 | -
EAR10M11x: 10-methyl-trans-undec-2-enoyl-ACPNAD+ oxidoreductase (A-specific) | 10-methyl-trans-undec-2-enoyl-ACP + H+ + NADH → 10-methyl-undecanoyl-ACP + NAD+ | cytoplasm | 1.3.1.9 | BN1187_RS10765 | -
3OAS10M11: 10-methyl-undecanoyl-ACPmalonyl-[acyl-carrier-protein] C-acyltransferase (decarboxylating) | 10-methyl-undecanoyl-ACP + H+ + Malonyl-[acyl-carrier protein] → 12-methyl-3-oxo-tridecanoyl-ACP + acyl carrier protein + CO2 | cytoplasm | 2.3.1.41 | BN1187_RS06505 and BN1187_RS06495 | -
3OAR12M13: 12-methyl-3-oxo-tridecanoyl-ACPNADP+ oxidoreductase | 12-methyl-3-oxo-tridecanoyl-ACP + H+ + NADPH ⇌ 12-methyl-3-hydroxy-tridecanoyl-ACP + NADP+ | cytoplasm | 1.1.1.100 | BN1187_RS06540 or BN1187_RS10785 or BN1187_RS10770 or BN1187_RS12710 or BN1187_RS07175 | -
EAR120x: enoyl-[acyl-carrier-protein] reductase (NADH) (n-C12:0) | H+ + NADH + trans-Dodec-2-enoyl-[acyl-carrier protein] → Dodecanoyl-ACP (n-C12:0ACP) + NAD+ | cytoplasm | 1.3.1.9 | BN1187_RS10765 | -
3OAS140: 3-oxoacyl-[acyl-carrier-protein] synthase (n-C14:0) | Dodecanoyl-ACP (n-C12:0ACP) + H+ + Malonyl-[acyl-carrier protein] → 3-Oxotetradecanoyl-[acyl-carrier protein] + acyl carrier protein + CO2 | cytoplasm | 2.3.1.41 | BN1187_RS06505 and BN1187_RS06495 | -
3OAR140: 3-oxoacyl-[acyl-carrier-protein] reductase (n-C14:0) | 3-Oxotetradecanoyl-[acyl-carrier protein] + H+ + NADPH ⇌ (R)-3-Hydroxytetradecanoyl-[acyl-carrier protein] + NADP+ | cytoplasm | 1.1.1.100 | BN1187_RS06540 or BN1187_RS10770 or BN1187_RS10785 or BN1187_RS07175 or BN1187_RS12710 | -
EAR12M13x: 12-methyl-trans-tridec-2-enoyl-ACPNAD+ oxidoreductase (A-specific) | 12-methyl-trans-tridec-2-enoyl-ACP + H+ + NADH → 12-methyl-tridecanoyl-ACP + NAD+ | cytoplasm | 1.3.1.9 | BN1187_RS10765 | -
3OAS12M13: 12-methyl-tridecanoyl-ACPmalonyl-[acyl-carrier-protein] C-acyltransferase (decarboxylating) | 12-methyl-tridecanoyl-ACP + H+ + Malonyl-[acyl-carrier protein] → 14-methyl-3-oxo-pentadecanoyl-ACP + acyl carrier protein + CO2 | cytoplasm | 2.3.1.41 | BN1187_RS06495 and BN1187_RS06505 | -
3OAR14M15: 14-methyl-3-oxo-pentadecanoyl-ACPNADP+ oxidoreductase | 14-methyl-3-oxo-pentadecanoyl-ACP + H+ + NADPH ⇌ 14-methyl-3-hydroxy-pentadecanoyl-ACP + NADP+ | cytoplasm | 1.1.1.100 | BN1187_RS12710 or BN1187_RS07175 or BN1187_RS10785 or BN1187_RS10770 or BN1187_RS06540 | -
EAR140x: enoyl-[acyl-carrier-protein] reductase (NADH) (n-C14:0) | H+ + NADH + trans-Tetradec-2-enoyl-[acyl-carrier protein] → Myristoyl-ACP (n-C14:0ACP) + NAD+ | cytoplasm | 1.3.1.9 | BN1187_RS10765 | -
3OAS160: 3-oxoacyl-[acyl-carrier-protein] synthase (n-C16:0) | H+ + Malonyl-[acyl-carrier protein] + Myristoyl-ACP (n-C14:0ACP) → 3-Oxohexadecanoyl-[acyl-carrier protein] + acyl carrier protein + CO2 | cytoplasm | 2.3.1.41 | BN1187_RS06495 and BN1187_RS06505 | -
3OAR160: 3-oxoacyl-[acyl-carrier-protein] reductase (n-C16:0) | 3-Oxohexadecanoyl-[acyl-carrier protein] + H+ + NADPH ⇌ R-3-hydroxypalmitoyl-[acyl-carrier protein] + NADP+ | cytoplasm | 1.1.1.100 | BN1187_RS07175 or BN1187_RS12710 or BN1187_RS10770 or BN1187_RS10785 or BN1187_RS06540 | -
EAR14M15x: 14-methyl-trans-pentadec-2-enoyl-ACPNAD+ oxidoreductase (A-specific) | 14-methyl-trans-pentadec-2-enoyl-ACP + H+ + NADH → 14-methyl-pentadecanoyl-ACP + NAD+ | cytoplasm | 1.3.1.9 | BN1187_RS10765 | -
EAR160x: enoyl-[acyl-carrier-protein] reductase (NADH) (n-C16:0) | H+ + NADH + trans-Hexadec-2-enoyl-[acyl-carrier protein] → NAD+ + Palmitoyl-ACP (n-C16:0ACP) | cytoplasm | 1.3.1.9 | BN1187_RS10765 | -
3OAS180: 3-oxoacyl-[acyl-carrier-protein] synthase (n-C18:0) | H+ + Malonyl-[acyl-carrier protein] + Palmitoyl-ACP (n-C16:0ACP) → 3-Oxooctadecanoyl-[acyl-carrier protein] + acyl carrier protein + CO2 | cytoplasm | 2.3.1.41 | BN1187_RS06505 and BN1187_RS06495 | -
3OAR180: 3-oxoacyl-[acyl-carrier-protein] reductase (n-C18:0) | 3-Oxooctadecanoyl-[acyl-carrier protein] + H+ + NADPH ⇌ (R)-3-Hydroxyoctadecanoyl-[acyl-carrier protein] + NADP+ | cytoplasm | 1.1.1.100 | BN1187_RS10785 or BN1187_RS10770 or BN1187_RS12710 or BN1187_RS07175 or BN1187_RS06540 | -
EAR180x: enoyl-[acyl-carrier-protein] reductase (NADH) (n-C18:0) | H+ + NADH + trans-octadec-2-enoyl-[acyl-carrier protein] → NAD+ + Octadecanoyl-ACP (n-C18:0ACP) | cytoplasm | 1.3.1.9 | BN1187_RS10765 | -
EAR40x: enoyl-[acyl-carrier-protein] reductase (NADH) (n-C4:0) | But-2-enoyl-[acyl-carrier protein] + H+ + NADH → Butyryl-ACP (n-C4:0ACP) + NAD+ | cytoplasm | 1.3.1.9 | BN1187_RS10765 | -
3OAS60: 3-oxoacyl-[acyl-carrier-protein] synthase (n-C6:0) | Butyryl-ACP (n-C4:0ACP) + H+ + Malonyl-[acyl-carrier protein] → 3-Oxohexanoyl-[acyl-carrier protein] + acyl carrier protein + CO2 | cytoplasm | 2.3.1.41 | BN1187_RS06505 and BN1187_RS06495 | -
3OAR60: 3-oxoacyl-[acyl-carrier-protein] reductase (n-C6:0) | 3-Oxohexanoyl-[acyl-carrier protein] + H+ + NADPH ⇌ (R)-3-Hydroxyhexanoyl-[acyl-carrier protein] + NADP+ | cytoplasm | 1.1.1.100 | BN1187_RS06540 or BN1187_RS07175 or BN1187_RS12710 or BN1187_RS10770 or BN1187_RS10785 | -
EAR4M5x: 4-methyl-trans-pent-2-enoyl-ACPNAD+ oxidoreductase (A-specific) | 4-methyl-trans-pent-2-enoyl-ACP + H+ + NADH → 4-methyl-pentanoyl-ACP + NAD+ | cytoplasm | 1.3.1.9 | BN1187_RS10765 | -
3OAS4M5: 4-methyl-pentanoyl-ACPmalonyl-[acyl-carrier-protein] C-acyltransferase (decarboxylating) | 4-methyl-pentanoyl-ACP + H+ + Malonyl-[acyl-carrier protein] → 6-methyl-3-oxo-heptanoyl-ACP + acyl carrier protein + CO2 | cytoplasm | 2.3.1.41 | BN1187_RS06505 and BN1187_RS06495 | -
3OAR6M7: 6-methyl-3-oxo-heptanoyl-ACPNADP+ oxidoreductase | 6-methyl-3-oxo-heptanoyl-ACP + H+ + NADPH ⇌ 6-methyl-3-hydroxy-heptanoyl-ACP + NADP+ | cytoplasm | 1.1.1.100 | BN1187_RS06540 or BN1187_RS12710 or BN1187_RS07175 or BN1187_RS10785 or BN1187_RS10770 | -
EAR60x: enoyl-[acyl-carrier-protein] reductase (NADH) (n-C6:0) | H+ + NADH + trans-Hex-2-enoyl-[acyl-carrier protein] → Hexanoyl-ACP (n-C6:0ACP) + NAD+ | cytoplasm | 1.3.1.9 | BN1187_RS10765 | -
3OAS80: 3-oxoacyl-[acyl-carrier-protein] synthase (n-C8:0) | H+ + Hexanoyl-ACP (n-C6:0ACP) + Malonyl-[acyl-carrier protein] → 3-Oxooctanoyl-[acyl-carrier protein] + acyl carrier protein + CO2 | cytoplasm | 2.3.1.41 | BN1187_RS06495 and BN1187_RS06505 | -
3OAR80: 3-oxoacyl-[acyl-carrier-protein] reductase (n-C8:0) | 3-Oxooctanoyl-[acyl-carrier protein] + H+ + NADPH ⇌ (R)-3-Hydroxyoctanoyl-[acyl-carrier protein] + NADP+ | cytoplasm | 1.1.1.100 | BN1187_RS06540 or BN1187_RS10770 or BN1187_RS10785 or BN1187_RS07175 or BN1187_RS12710 | -
EAR6M7x: 6-methyl-trans-hept-2-enoyl-ACPNAD+ oxidoreductase (A-specific) | 6-methyl-trans-hept-2-enoyl-ACP + H+ + NADH → 6-methyl-heptanoyl-ACP + NAD+ | cytoplasm | 1.3.1.9 | BN1187_RS10765 | -
3OAS6M7: 6-methyl-heptanoyl-ACPmalonyl-[acyl-carrier-protein] C-acyltransferase (decarboxylating) | 6-methyl-heptanoyl-ACP + H+ + Malonyl-[acyl-carrier protein] → 8-methyl-3-oxo-nonanoyl-ACP + acyl carrier protein + CO2 | cytoplasm | 2.3.1.41 | BN1187_RS06495 and BN1187_RS06505 | -
3OAR8M9: 8-methyl-3-oxo-nonanoyl-ACPNADP+ oxidoreductase | 8-methyl-3-oxo-nonanoyl-ACP + H+ + NADPH ⇌ 8-methyl-3-hydroxy-nonanoyl-ACP + NADP+ | cytoplasm | 1.1.1.100 | BN1187_RS12710 or BN1187_RS07175 or BN1187_RS10785 or BN1187_RS10770 or BN1187_RS06540 | -
EAR80x: enoyl-[acyl-carrier-protein] reductase (NADH) (n-C8:0) | H+ + NADH + trans-Oct-2-enoyl-[acyl-carrier protein] → NAD+ + Octanoyl-ACP (n-C8:0ACP) | cytoplasm | 1.3.1.9 | BN1187_RS10765 | -
3OAS100: 3-oxoacyl-[acyl-carrier-protein] synthase (n-C10:0) | H+ + Malonyl-[acyl-carrier protein] + Octanoyl-ACP (n-C8:0ACP) → 3-Oxodecanoyl-[acyl-carrier protein] + acyl carrier protein + CO2 | cytoplasm | 2.3.1.41 | BN1187_RS06505 and BN1187_RS06495 | -
3OAR100: 3-oxoacyl-[acyl-carrier-protein] reductase (n-C10:0) | 3-Oxodecanoyl-[acyl-carrier protein] + H+ + NADPH ⇌ (R)-3-Hydroxydecanoyl-[acyl-carrier protein] + NADP+ | cytoplasm | 1.1.1.100 | BN1187_RS10770 or BN1187_RS10785 or BN1187_RS07175 or BN1187_RS12710 or BN1187_RS06540 | -
EAR8M9x: 8-methyl-trans-non-2-enoyl-ACPNAD+ oxidoreductase (A-specific) | 8-methyl-trans-non-2-enoyl-ACP + H+ + NADH → 8-methyl-nonanoyl-ACP + NAD+ | cytoplasm | 1.3.1.9 | BN1187_RS10765 | -
3OAS8M9: 8-methyl-nonanoyl-ACPmalonyl-[acyl-carrier-protein] C-acyltransferase (decarboxylating) | 8-methyl-nonanoyl-ACP + H+ + Malonyl-[acyl-carrier protein] → 10-methyl-3-oxo-undecanoyl-ACP + acyl carrier protein + CO2 | cytoplasm | 2.3.1.41 | BN1187_RS06505 and BN1187_RS06495 | -
3OAR10M11: 10-methyl-3-oxo-undecanoyl-ACPNADP+ oxidoreductase | 10-methyl-3-oxo-undecanoyl-ACP + H+ + NADPH ⇌ 10-methyl-3-hydroxy-undecanoyl-ACP + NADP+ | cytoplasm | 1.1.1.100 | BN1187_RS12710 or BN1187_RS07175 or BN1187_RS10785 or BN1187_RS10770 or BN1187_RS06540 | -
FACOAL140i: Fatty-Acid- Coenzyme A Ligase (Tetradecanoate) | ATP + CoA + tetradecanoate (n-C14:0) → AMP + Diphosphate + Tetradecanoyl-CoA (n-C14:0CoA) | cytoplasm | 6.2.1.3 | BN1187_RS05445 or BN1187_RS00820 or BN1187_RS06280 or BN1187_RS12740 or BN1187_RS10195 or BN1187_RS00710 | -
FACOAL160i: C160 Fatty Acid Activation | ATP + CoA + Hexadecanoate (n-C16:0) → AMP + Palmitoyl-CoA (n-C16:0CoA) + Diphosphate | cytoplasm | 6.2.1.3 | BN1187_RS12740 or BN1187_RS10195 or BN1187_RS00710 or BN1187_RS05445 or BN1187_RS00820 or BN1187_RS06280 | -
FACOAL161: Fatty-Acid- Coenzyme A Ligase (Hexadecenoate) | ATP + CoA + Hexadecenoate (n-C16:1) ⇌ AMP + Hexadecenoyl-CoA (n-C16:1CoA) + Diphosphate | cytoplasm | - | BN1187_RS00820 or BN1187_RS06280 or BN1187_RS05445 or BN1187_RS00710 or BN1187_RS12740 or BN1187_RS10195 | -
FACOAL180i: C180 Fatty Acid Activation | ATP + CoA + octadecanoate (n-C18:0) → AMP + Diphosphate + Stearoyl-CoA (n-C18:0CoA) | cytoplasm | 6.2.1.3 | BN1187_RS00710 or BN1187_RS12740 or BN1187_RS10195 or BN1187_RS06280 or BN1187_RS00820 or BN1187_RS05445 | -
FACOAL181i: C181 Fatty Acid Activation | ATP + CoA + octadecenoate (n-C18:1) → AMP + Octadecenoyl-CoA (n-C18:1CoA) + Diphosphate | cytoplasm | 6.2.1.3 | BN1187_RS05445 or BN1187_RS06280 or BN1187_RS00820 or BN1187_RS12740 or BN1187_RS10195 or BN1187_RS00710 | -
FACOALAI15: fatty-acid--CoA ligase (ANTEISO15) | ATP + CoA + Fatty acid (Anteiso-C15:0) ⇌ fa4coa,Anteiso-C15:0 CoA Anteisopentadecanoyl-CoA + AMP + Diphosphate | cytoplasm | 6.2.1.3 | BN1187_RS00820 or BN1187_RS06280 or BN1187_RS05445 or BN1187_RS00710 or BN1187_RS12740 or BN1187_RS10195 | -
FACOALAI17: fatty-acid--CoA ligase (ANTEISO17) | ATP + CoA + Fatty acid (Anteiso-C17:0) ⇌ fa12coa,Anteiso-C17:0 CoA Anteisoheptadecanoyl-CoA + AMP + Diphosphate | cytoplasm | 6.2.1.3 | BN1187_RS10195 or BN1187_RS12740 or BN1187_RS00710 or BN1187_RS05445 or BN1187_RS00820 or BN1187_RS06280 | -
FACOALI14: fatty-acid--CoA ligase (ISO14) | ATP + CoA + Fatty acid (Iso-C14:0) ⇌ AMP + fa1coa,Iso-C14:0 CoA Isotetradecanoyl-CoA + Diphosphate | cytoplasm | 6.2.1.3 | BN1187_RS10195 or BN1187_RS12740 or BN1187_RS00710 or BN1187_RS05445 or BN1187_RS06280 or BN1187_RS00820 | -
FACOALI15: fatty-acid--CoA ligase (ISO15) | ATP + CoA + Fatty acid (Iso-C15:0) ⇌ AMP + fa3coa,Iso-C15:0 CoA Isopentadecanoyl-CoA + Diphosphate | cytoplasm | 6.2.1.3 | BN1187_RS05445 or BN1187_RS06280 or BN1187_RS00820 or BN1187_RS12740 or BN1187_RS10195 or BN1187_RS00710 | -
FACOALI16: fatty-acid--CoA ligase (ISO16) | ATP + CoA + Fatty acid (iso-C16:0) ⇌ AMP + fa6coa,Iso-C16:0 CoA Isohexadecanoyl-CoA + Diphosphate | cytoplasm | 6.2.1.3 | BN1187_RS05445 or BN1187_RS06280 or BN1187_RS00820 or BN1187_RS10195 or BN1187_RS12740 or BN1187_RS00710 | -
FACOALI17: fatty-acid--CoA ligase (ISO17) | ATP + CoA + Fatty acid (Iso-C17:0) ⇌ AMP + fa11coa, Iso-C17:0 CoA Isoheptadecanoyl-CoA + Diphosphate | cytoplasm | 6.2.1.3 | BN1187_RS12740 or BN1187_RS10195 or BN1187_RS00710 or BN1187_RS05445 or BN1187_RS00820 or BN1187_RS06280 | -
KAS14: beta-ketoacyl-ACP synthase | Acetyl-ACP + H+ + Malonyl-[acyl-carrier protein] → acyl carrier protein + Acetoacetyl-ACP + CO2 | cytoplasm | 2.3.1.41 | BN1187_RS06495 and BN1187_RS06505 | -
3OAR40: 3-oxoacyl-[acyl-carrier-protein] reductase (n-C4:0) | Acetoacetyl-ACP + H+ + NADPH ⇌ (3R)-3-Hydroxyacyl-[acyl-carrier protein] + NADP+ | cytoplasm | 1.1.1.100 | BN1187_RS10770 or BN1187_RS10785 or BN1187_RS07175 or BN1187_RS12710 or BN1187_RS06540 | -